Clusters of the STRING functional association network
Organism: Aegilops tauschii
Each line gives the genes, then the name.

A0A453BVQ1 (Tify domain-containing protein); A0A453D734 (Tify domain-containing protein); A0A453EJ41 (BHLH domain-containing protein); A0A453LCD7 (BHLH domain-containing protein); A0A453R9F2 (Tify domain-containing protein) -> TIFY/JAZ family, and Transcription factor AIB/MYC-like
A0A452Z872 (Uncharacterized protein); A0A453FY74 (Uncharacterized protein); A0A453IFK8 (Uncharacterized protein); A0A453J956 (Tify domain-containing protein); A0A453PHQ0 (Tify domain-containing protein) -> COI1, F-box, and Tify domain
A0A452XD82 (Uncharacterized protein); A0A452YKQ7 (GRAS domain-containing protein); A0A452Z3B5 (Abhydrolase_3 domain-containing protein); A0A452ZZH5 (GRAS domain-containing protein); A0A453BNA6 (BHLH domain-containing protein); A0A453DW46 (F-box domain-containing protein); A0A453DW95 (Uncharacterized protein); A0A453EBW3 (Abhydrolase_3 domain-containing protein); A0A453H615 (DELLA domain-containing protein); A0A453J3A4 (Abhydrolase_3 domain-containing protein); A0A453J5E7 (GRAS domain-containing protein) -> Gibberellic acid mediated signaling pathway, and Transcription factor PIF1-like, basic helix-loop-helix domain
A0A452YKQ7 (GRAS domain-containing protein); A0A452Z3B5 (Abhydrolase_3 domain-containing protein); A0A453DW46 (F-box domain-containing protein); A0A453DW95 (Uncharacterized protein); A0A453H615 (DELLA domain-containing protein); A0A453J5E7 (GRAS domain-containing protein) -> Mixed, incl. F-box protein SNE/GID2, and Positive regulation of gibberellic acid mediated signaling pathway
A0A452Y3Q7 (Alliinase_C domain-containing protein); A0A452Y485 (Alliinase_C domain-containing protein); A0A452YZN4 (Alliinase_C domain-containing protein); A0A453A048 (Amidase domain-containing protein); A0A453A880 (Flavin-containing monooxygenase); A0A453A9X7 (Amidase domain-containing protein); A0A453A9Z9 (Amidase domain-containing protein); A0A453B5T2 (F-box domain-containing protein); A0A453B603 (F-box domain-containing protein); A0A453C6Z7 (DIOX_N domain-containing protein); A0A453DBE0 (Flavin-containing monooxygenase); A0A453DL76 (Amidase domain-containing protein); A0A453E315 (Alliinase_C domain-containing protein); A0A453E9T2 (Uncharacterized protein); A0A453EGU1 (Flavin-containing monooxygenase); A0A453F4J1 (Flavin-containing monooxygenase); A0A453FG97 (Flavin-containing monooxygenase); A0A453FZ67 (Amidase domain-containing protein); A0A453IU95 (Flavin-containing monooxygenase); A0A453K2V0 (Flavin-containing monooxygenase); A0A453KVL8 (Uncharacterized protein); A0A453M0U8 (Uncharacterized protein); A0A453MMC8 (Flavin-containing monooxygenase); A0A453NZ90 (Fe2OG dioxygenase domain-containing protein); A0A453P6E9 (Glutaredoxin domain-containing protein); A0A453QJE4 (Flavin-containing monooxygenase); A0A453QJV1 (Uncharacterized protein); A0A453SVP9 (Fe2OG dioxygenase domain-containing protein); A0A453T535 (Ald_Xan_dh_C2 domain-containing protein); A0A453T595 (Uncharacterized protein) -> Auxin biosynthetic process, and Hormone catabolic process
A0A453A048 (Amidase domain-containing protein); A0A453A880 (Flavin-containing monooxygenase); A0A453A9X7 (Amidase domain-containing protein); A0A453A9Z9 (Amidase domain-containing protein); A0A453B5T2 (F-box domain-containing protein); A0A453C6Z7 (DIOX_N domain-containing protein); A0A453DL76 (Amidase domain-containing protein); A0A453EGU1 (Flavin-containing monooxygenase); A0A453F4J1 (Flavin-containing monooxygenase); A0A453FG97 (Flavin-containing monooxygenase); A0A453FZ67 (Amidase domain-containing protein); A0A453KVL8 (Uncharacterized protein); A0A453M0U8 (Uncharacterized protein); A0A453MMC8 (Flavin-containing monooxygenase); A0A453NZ90 (Fe2OG dioxygenase domain-containing protein); A0A453P6E9 (Glutaredoxin domain-containing protein); A0A453SVP9 (Fe2OG dioxygenase domain-containing protein); A0A453T535 (Ald_Xan_dh_C2 domain-containing protein); A0A453T595 (Uncharacterized protein) -> Auxin metabolic process, and Amidase activity
A0A453A048 (Amidase domain-containing protein); A0A453A880 (Flavin-containing monooxygenase); A0A453A9X7 (Amidase domain-containing protein); A0A453A9Z9 (Amidase domain-containing protein); A0A453C6Z7 (DIOX_N domain-containing protein); A0A453DL76 (Amidase domain-containing protein); A0A453F4J1 (Flavin-containing monooxygenase); A0A453FG97 (Flavin-containing monooxygenase); A0A453FZ67 (Amidase domain-containing protein); A0A453M0U8 (Uncharacterized protein); A0A453NZ90 (Fe2OG dioxygenase domain-containing protein); A0A453P6E9 (Glutaredoxin domain-containing protein); A0A453SVP9 (Fe2OG dioxygenase domain-containing protein) -> Hormone catabolic process, and Amidase
A0A453GPK8 (Ribosomal_L28e domain-containing protein); A0A453KZP3 (Uncharacterized protein); A0A453LF04 (Uncharacterized protein); A0A453PWX6 (Uncharacterized protein); A0A453SDX7 (Ribosomal protein) -> Mixed, incl. Ribosomal protein L1, bacterial-type, and 50S ribosomal protein uL4
A0A453A048 (Amidase domain-containing protein); A0A453DL76 (Amidase domain-containing protein); A0A453F4J1 (Flavin-containing monooxygenase); A0A453M0U8 (Uncharacterized protein); A0A453SVP9 (Fe2OG dioxygenase domain-containing protein) -> Mixed, incl. Amidase, conserved site, and Hormone catabolic process
A0A452Y3Q7 (Alliinase_C domain-containing protein); A0A452YZN4 (Alliinase_C domain-containing protein); A0A453E9T2 (Uncharacterized protein); A0A453IU95 (Flavin-containing monooxygenase); A0A453K2V0 (Flavin-containing monooxygenase) -> L-tryptophan aminotransferase activity, and indole-3-pyruvate monooxygenase activity
A0A452XAW1 (PlsC domain-containing protein); A0A452Y472 (Phospholipase D); A0A452YNV6 (Uncharacterized protein); A0A452YXE3 (PlsC domain-containing protein); A0A452YXW7 (Phospholipase); A0A452ZA14 (LNS2 domain-containing protein); A0A452ZBR5 (Uncharacterized protein); A0A452ZGW5 (PlsC domain-containing protein); A0A452ZQJ9 (Phospholipase D); A0A452ZS69 (Phospholipase D); A0A452ZU67 (Uncharacterized protein); A0A453CQS1 (Uncharacterized protein); A0A453DB75 (Diacylglycerol kinase); A0A453DRW5 (Uncharacterized protein); A0A453E0N1 (Uncharacterized protein); A0A453EBG4 (Phospholipase D); A0A453ET59 (PlsC domain-containing protein); A0A453FPI1 (Diacylglycerol kinase); A0A453GPR0 (Uncharacterized protein); A0A453GZM1 (Uncharacterized protein); A0A453I2I6 (LNS2 domain-containing protein); A0A453J741 (Phospholipase D); A0A453JW47 (Diacylglycerol kinase); A0A453K0B3 (PlsC domain-containing protein); A0A453K534 (Diacylglycerol kinase); A0A453KCT1 (Uncharacterized protein); A0A453KRC4 (Phospholipase D); A0A453KWQ5 (Phospholipase D); A0A453LHP1 (Phospholipase D); A0A453MB96 (Uncharacterized protein); A0A453MFL1 (Phospholipase D); A0A453N1T0 (Phospholipase D); A0A453N219 (Uncharacterized protein); A0A453P9S2 (Uncharacterized protein); A0A453R2D5 (Uncharacterized protein); A0A453RW70 (Diacylglycerol kinase); A0A453SF41 (Phospholipase D); A0A453SIV9 (Diacylglycerol kinase); A0A453SLQ5 (Uncharacterized protein); A0A453SVR8 (Uncharacterized protein); A0A453T4R7 (PLD phosphodiesterase domain-containing protein); A0A453TAI0 (Phospholipase D); A0A453TAQ0 (Phospholipase D) -> Phospholipid catabolic process, and Lysophospholipid acyltransferase activity
A0A452XAW1 (PlsC domain-containing protein); A0A452Y472 (Phospholipase D); A0A452YNV6 (Uncharacterized protein); A0A452YXE3 (PlsC domain-containing protein); A0A452YXW7 (Phospholipase); A0A452ZA14 (LNS2 domain-containing protein); A0A452ZGW5 (PlsC domain-containing protein); A0A452ZQJ9 (Phospholipase D); A0A452ZS69 (Phospholipase D); A0A453CQS1 (Uncharacterized protein); A0A453DB75 (Diacylglycerol kinase); A0A453E0N1 (Uncharacterized protein); A0A453EBG4 (Phospholipase D); A0A453ET59 (PlsC domain-containing protein); A0A453FPI1 (Diacylglycerol kinase); A0A453GPR0 (Uncharacterized protein); A0A453GZM1 (Uncharacterized protein); A0A453I2I6 (LNS2 domain-containing protein); A0A453J741 (Phospholipase D); A0A453JW47 (Diacylglycerol kinase); A0A453K0B3 (PlsC domain-containing protein); A0A453K534 (Diacylglycerol kinase); A0A453KRC4 (Phospholipase D); A0A453KWQ5 (Phospholipase D); A0A453LHP1 (Phospholipase D); A0A453MB96 (Uncharacterized protein); A0A453N1T0 (Phospholipase D); A0A453N219 (Uncharacterized protein); A0A453P9S2 (Uncharacterized protein); A0A453RW70 (Diacylglycerol kinase); A0A453SIV9 (Diacylglycerol kinase); A0A453SLQ5 (Uncharacterized protein); A0A453T4R7 (PLD phosphodiesterase domain-containing protein); A0A453TAI0 (Phospholipase D); A0A453TAQ0 (Phospholipase D) -> Phospholipid catabolic process, and Lysophospholipid acyltransferase activity
A0A452XAW1 (PlsC domain-containing protein); A0A452Y472 (Phospholipase D); A0A452YNV6 (Uncharacterized protein); A0A452YXE3 (PlsC domain-containing protein); A0A452YXW7 (Phospholipase); A0A452ZA14 (LNS2 domain-containing protein); A0A452ZGW5 (PlsC domain-containing protein); A0A452ZQJ9 (Phospholipase D); A0A452ZS69 (Phospholipase D); A0A453CQS1 (Uncharacterized protein); A0A453E0N1 (Uncharacterized protein); A0A453EBG4 (Phospholipase D); A0A453ET59 (PlsC domain-containing protein); A0A453FPI1 (Diacylglycerol kinase); A0A453GPR0 (Uncharacterized protein); A0A453GZM1 (Uncharacterized protein); A0A453I2I6 (LNS2 domain-containing protein); A0A453J741 (Phospholipase D); A0A453JW47 (Diacylglycerol kinase); A0A453K0B3 (PlsC domain-containing protein); A0A453K534 (Diacylglycerol kinase); A0A453KRC4 (Phospholipase D); A0A453KWQ5 (Phospholipase D); A0A453MB96 (Uncharacterized protein); A0A453N1T0 (Phospholipase D); A0A453N219 (Uncharacterized protein); A0A453P9S2 (Uncharacterized protein); A0A453RW70 (Diacylglycerol kinase); A0A453SIV9 (Diacylglycerol kinase); A0A453SLQ5 (Uncharacterized protein) -> Phospholipid catabolic process, and Lysophospholipid acyltransferase activity
A0A452XAW1 (PlsC domain-containing protein); A0A452Y472 (Phospholipase D); A0A452YXW7 (Phospholipase); A0A452ZA14 (LNS2 domain-containing protein); A0A452ZGW5 (PlsC domain-containing protein); A0A452ZS69 (Phospholipase D); A0A453EBG4 (Phospholipase D); A0A453FPI1 (Diacylglycerol kinase); A0A453I2I6 (LNS2 domain-containing protein); A0A453J741 (Phospholipase D); A0A453K0B3 (PlsC domain-containing protein); A0A453K534 (Diacylglycerol kinase); A0A453KWQ5 (Phospholipase D); A0A453N219 (Uncharacterized protein); A0A453P9S2 (Uncharacterized protein); A0A453RW70 (Diacylglycerol kinase); A0A453SIV9 (Diacylglycerol kinase) -> Mixed, incl. Phospholipase D family, and Diacylglycerol kinase
A0A452XAW1 (PlsC domain-containing protein); A0A452Y472 (Phospholipase D); A0A452YXW7 (Phospholipase); A0A452ZGW5 (PlsC domain-containing protein); A0A453EBG4 (Phospholipase D); A0A453J741 (Phospholipase D); A0A453K0B3 (PlsC domain-containing protein); A0A453K534 (Diacylglycerol kinase); A0A453KWQ5 (Phospholipase D); A0A453P9S2 (Uncharacterized protein); A0A453SIV9 (Diacylglycerol kinase) -> Lysophospholipid acyltransferase activity, and Phospholipase D family
A0A452XAW1 (PlsC domain-containing protein); A0A452ZGW5 (PlsC domain-containing protein); A0A453K0B3 (PlsC domain-containing protein); A0A453KWQ5 (Phospholipase D); A0A453P9S2 (Uncharacterized protein) -> Acyltransferase C-terminus, and Lysophospholipid acyltransferase activity
A0A452ZA14 (LNS2 domain-containing protein); A0A452ZS69 (Phospholipase D); A0A453FPI1 (Diacylglycerol kinase); A0A453I2I6 (LNS2 domain-containing protein); A0A453N219 (Uncharacterized protein) -> LIPIN family, and Ethanolaminephosphotransferase activity
A0A452XDT6 (RNA_pol_A_bac domain-containing protein); A0A452XUT7 (Uncharacterized protein); A0A452Z9J1 (60S ribosomal protein L36); A0A453E7D6 (Ribosomal_S7 domain-containing protein); A0A453H6N4 (Uncharacterized protein); A0A453H9G8 (Ribosomal_L6 domain-containing protein); A0A453J5F3 (Uncharacterized protein); A0A453LAD7 (Fes1 domain-containing protein); A0A453LIA3 (Ribosomal_L2_C domain-containing protein); A0A453PFF4 (Ribosomal_L28e domain-containing protein); A0A453PY20 (Rhomboid domain-containing protein); A0A453Q331 (Uncharacterized protein) -> Mostly uncharacterized, incl. Nucleotide exchange factor Fes1, and Ribosomal protein L13, bacterial-type
A0A452YXE3 (PlsC domain-containing protein); A0A453CQS1 (Uncharacterized protein); A0A453ET59 (PlsC domain-containing protein); A0A453MB96 (Uncharacterized protein); A0A453SLQ5 (Uncharacterized protein) -> Plasmalogen synthase activity, and Phosphoesterase
A0A453H6N4 (Uncharacterized protein); A0A453H9G8 (Ribosomal_L6 domain-containing protein); A0A453J5F3 (Uncharacterized protein); A0A453PFF4 (Ribosomal_L28e domain-containing protein); A0A453Q331 (Uncharacterized protein) -> Mixed, incl. Ribosomal protein L13, bacterial-type, and Ribosomal protein L6, bacterial-type
A0A452ZBR5 (Uncharacterized protein); A0A452ZU67 (Uncharacterized protein); A0A453DRW5 (Uncharacterized protein); A0A453MFL1 (Phospholipase D); A0A453SVR8 (Uncharacterized protein) -> Synthesis of PS, and Phospholipase A2
A0A452XK24 (Phosphatidate cytidylyltransferase); A0A452XK61 (Uncharacterized protein); A0A452XN66 (Phospholipase D); A0A452YDA8 (Hydrolase_4 domain-containing protein); A0A452ZAQ6 (Uncharacterized protein); A0A452ZS57 (acidPPc domain-containing protein); A0A453AZR7 (Uncharacterized protein); A0A453CEK8 (Uncharacterized protein); A0A453D0N6 (CDP-diacylglycerol--inositol 3-phosphatidyltransferase); A0A453D0P2 (Uncharacterized protein); A0A453DDH4 (Uncharacterized protein); A0A453F6Y8 (acidPPc domain-containing protein); A0A453FJT0 (Phosphatidate cytidylyltransferase); A0A453FQ88 (Uncharacterized protein); A0A453FUZ4 (Uncharacterized protein); A0A453FV05 (Uncharacterized protein); PSD2 (Phosphatidylserine decarboxylase 2 alpha chain); A0A453HUJ1 (Uncharacterized protein); A0A453ICB2 (Uncharacterized protein); A0A453JAI3 (Phosphatidylserine decarboxylase proenzyme 1, mitochondrial); A0A453JAV1 (Uncharacterized protein); A0A453JBC4 (Phospholipase D); A0A453KEE0 (Uncharacterized protein); A0A453KHJ5 (Uncharacterized protein); A0A453KLC0 (acidPPc domain-containing protein); A0A453L9E7 (Hydrolase_4 domain-containing protein); A0A453N4N1 (Phosphatidate cytidylyltransferase); A0A453N7Q8 (Uncharacterized protein); A0A453NRA2 (DUF4050 domain-containing protein); A0A453PK18 (TCP domain-containing protein); A0A453QKZ8 (Hydrolase_4 domain-containing protein); A0A453SFJ4 (Uncharacterized protein); A0A453SQ25 (Uncharacterized protein) -> Mixed, incl. Phytol kinase activity, and Diacylglycerol acyltransferase
A0A452XK24 (Phosphatidate cytidylyltransferase); A0A452XK61 (Uncharacterized protein); A0A452YDA8 (Hydrolase_4 domain-containing protein); A0A452ZAQ6 (Uncharacterized protein); A0A452ZS57 (acidPPc domain-containing protein); A0A453CEK8 (Uncharacterized protein); A0A453D0P2 (Uncharacterized protein); A0A453DDH4 (Uncharacterized protein); A0A453F6Y8 (acidPPc domain-containing protein); A0A453FJT0 (Phosphatidate cytidylyltransferase); A0A453FQ88 (Uncharacterized protein); A0A453FUZ4 (Uncharacterized protein); A0A453FV05 (Uncharacterized protein); A0A453JAV1 (Uncharacterized protein); A0A453JBC4 (Phospholipase D); A0A453KEE0 (Uncharacterized protein); A0A453KHJ5 (Uncharacterized protein); A0A453KLC0 (acidPPc domain-containing protein); A0A453N4N1 (Phosphatidate cytidylyltransferase); A0A453N7Q8 (Uncharacterized protein); A0A453NRA2 (DUF4050 domain-containing protein); A0A453QKZ8 (Hydrolase_4 domain-containing protein); A0A453SFJ4 (Uncharacterized protein) -> Mixed, incl. Phosphatidate cytidylyltransferase activity, and Phytol kinase activity
A0A452XK24 (Phosphatidate cytidylyltransferase); A0A452YDA8 (Hydrolase_4 domain-containing protein); A0A452ZS57 (acidPPc domain-containing protein); A0A453CEK8 (Uncharacterized protein); A0A453D0P2 (Uncharacterized protein); A0A453F6Y8 (acidPPc domain-containing protein); A0A453FJT0 (Phosphatidate cytidylyltransferase); A0A453FQ88 (Uncharacterized protein); A0A453FUZ4 (Uncharacterized protein); A0A453FV05 (Uncharacterized protein); A0A453JAV1 (Uncharacterized protein); A0A453KEE0 (Uncharacterized protein); A0A453KHJ5 (Uncharacterized protein); A0A453KLC0 (acidPPc domain-containing protein); A0A453N4N1 (Phosphatidate cytidylyltransferase); A0A453NRA2 (DUF4050 domain-containing protein); A0A453QKZ8 (Hydrolase_4 domain-containing protein); A0A453SFJ4 (Uncharacterized protein) -> Mixed, incl. Cytidylyltransferase family, and Phytol kinase activity
A0A452XK24 (Phosphatidate cytidylyltransferase); A0A452YDA8 (Hydrolase_4 domain-containing protein); A0A452ZS57 (acidPPc domain-containing protein); A0A453D0P2 (Uncharacterized protein); A0A453F6Y8 (acidPPc domain-containing protein); A0A453FJT0 (Phosphatidate cytidylyltransferase); A0A453FQ88 (Uncharacterized protein); A0A453FUZ4 (Uncharacterized protein); A0A453KLC0 (acidPPc domain-containing protein); A0A453N4N1 (Phosphatidate cytidylyltransferase); A0A453NRA2 (DUF4050 domain-containing protein); A0A453QKZ8 (Hydrolase_4 domain-containing protein); A0A453SFJ4 (Uncharacterized protein) -> Mixed, incl. Cytidylyltransferase family, and Phosphatidate (PA) phosphatase-related
A0A452XK24 (Phosphatidate cytidylyltransferase); A0A453D0P2 (Uncharacterized protein); A0A453F6Y8 (acidPPc domain-containing protein); A0A453FQ88 (Uncharacterized protein); A0A453N4N1 (Phosphatidate cytidylyltransferase) -> Cytidylyltransferase family, and Synthesis of PI
A0A453CEK8 (Uncharacterized protein); A0A453FV05 (Uncharacterized protein); A0A453JAV1 (Uncharacterized protein); A0A453KEE0 (Uncharacterized protein); A0A453KHJ5 (Uncharacterized protein) -> Phytol kinase activity, and Vma22/CCDC115
A0A452XK61 (Uncharacterized protein); A0A452ZAQ6 (Uncharacterized protein); A0A453DDH4 (Uncharacterized protein); A0A453JBC4 (Phospholipase D); A0A453N7Q8 (Uncharacterized protein) -> Mixed, incl. Vma22/CCDC115, and Phytol/farnesol kinase
A0A452XN66 (Phospholipase D); A0A453D0N6 (CDP-diacylglycerol--inositol 3-phosphatidyltransferase); PSD2 (Phosphatidylserine decarboxylase 2 alpha chain); A0A453ICB2 (Uncharacterized protein); A0A453JAI3 (Phosphatidylserine decarboxylase proenzyme 1, mitochondrial) -> Phospholipid metabolism, and Phosphatidyltransferase activity
A0A452XN83 (Uncharacterized protein); A0A452XXF0 (Uncharacterized protein); A0A452XXG9 (Uncharacterized protein); A0A452Y6J8 (O-acyltransferase); A0A452YZA1 (Diacylglycerol kinase); A0A452ZRA0 (Uncharacterized protein); A0A453A836 (Uncharacterized protein); A0A453BRL2 (Uncharacterized protein); A0A453C4F1 (Uncharacterized protein); A0A453CD69 (Uncharacterized protein); A0A453D9T0 (Uncharacterized protein); A0A453DDR2 (Uncharacterized protein); A0A453DNV1 (Uncharacterized protein); A0A453DW38 (Uncharacterized protein); A0A453E3Z3 (Uncharacterized protein); A0A453E8Q2 (Uncharacterized protein); A0A453EXX1 (Uncharacterized protein); A0A453FAB3 (Uncharacterized protein); A0A453FAI2 (Uncharacterized protein); A0A453FAK3 (Uncharacterized protein); A0A453FKF1 (PNPLA domain-containing protein); A0A453FVW6 (Hydrolase_4 domain-containing protein); A0A453HHX7 (TCP domain-containing protein); A0A453HKB9 (Uncharacterized protein); A0A453I4J8 (Uncharacterized protein); A0A453IFP7 (Uncharacterized protein); A0A453ISK4 (Uncharacterized protein); A0A453K080 (Uncharacterized protein); A0A453KG45 (Lipase); A0A453KTB8 (Uncharacterized protein); A0A453M7N5 (PNPLA domain-containing protein); A0A453NU73 (Uncharacterized protein); A0A453PE33 (Uncharacterized protein); A0A453PUB0 (Diacylglycerol kinase); A0A453QDX6 (Uncharacterized protein); A0A453RFR1 (Uncharacterized protein); A0A453RMG1 (Lipase); A0A453SCZ1 (Uncharacterized protein); A0A453SD18 (O-acyltransferase); A0A453SIB4 (Lipase) -> Mixed, incl. Type 1 protein exporter, and Lecithin:cholesterol/phospholipid:diacylglycerol acyltransferase
A0A452XN83 (Uncharacterized protein); A0A452XXG9 (Uncharacterized protein); A0A452Y6J8 (O-acyltransferase); A0A452YZA1 (Diacylglycerol kinase); A0A453A836 (Uncharacterized protein); A0A453BRL2 (Uncharacterized protein); A0A453C4F1 (Uncharacterized protein); A0A453CD69 (Uncharacterized protein); A0A453DDR2 (Uncharacterized protein); A0A453DNV1 (Uncharacterized protein); A0A453DW38 (Uncharacterized protein); A0A453E3Z3 (Uncharacterized protein); A0A453E8Q2 (Uncharacterized protein); A0A453EXX1 (Uncharacterized protein); A0A453FAI2 (Uncharacterized protein); A0A453FKF1 (PNPLA domain-containing protein); A0A453FVW6 (Hydrolase_4 domain-containing protein); A0A453HHX7 (TCP domain-containing protein); A0A453HKB9 (Uncharacterized protein); A0A453I4J8 (Uncharacterized protein); A0A453IFP7 (Uncharacterized protein); A0A453ISK4 (Uncharacterized protein); A0A453K080 (Uncharacterized protein); A0A453KG45 (Lipase); A0A453KTB8 (Uncharacterized protein); A0A453M7N5 (PNPLA domain-containing protein); A0A453NU73 (Uncharacterized protein); A0A453PE33 (Uncharacterized protein); A0A453PUB0 (Diacylglycerol kinase); A0A453QDX6 (Uncharacterized protein); A0A453RFR1 (Uncharacterized protein); A0A453RMG1 (Lipase); A0A453SCZ1 (Uncharacterized protein); A0A453SD18 (O-acyltransferase); A0A453SIB4 (Lipase) -> Mixed, incl. Lecithin:cholesterol/phospholipid:diacylglycerol acyltransferase, and Diacylglycerol O-acyltransferase activity
A0A452XN83 (Uncharacterized protein); A0A452XXG9 (Uncharacterized protein); A0A452Y6J8 (O-acyltransferase); A0A452YZA1 (Diacylglycerol kinase); A0A453BRL2 (Uncharacterized protein); A0A453CD69 (Uncharacterized protein); A0A453DDR2 (Uncharacterized protein); A0A453DNV1 (Uncharacterized protein); A0A453DW38 (Uncharacterized protein); A0A453E3Z3 (Uncharacterized protein); A0A453EXX1 (Uncharacterized protein); A0A453FKF1 (PNPLA domain-containing protein); A0A453FVW6 (Hydrolase_4 domain-containing protein); A0A453HHX7 (TCP domain-containing protein); A0A453HKB9 (Uncharacterized protein); A0A453IFP7 (Uncharacterized protein); A0A453ISK4 (Uncharacterized protein); A0A453K080 (Uncharacterized protein); A0A453KG45 (Lipase); A0A453KTB8 (Uncharacterized protein); A0A453M7N5 (PNPLA domain-containing protein); A0A453NU73 (Uncharacterized protein); A0A453PE33 (Uncharacterized protein); A0A453PUB0 (Diacylglycerol kinase); A0A453QDX6 (Uncharacterized protein); A0A453RFR1 (Uncharacterized protein); A0A453RMG1 (Lipase); A0A453SCZ1 (Uncharacterized protein); A0A453SD18 (O-acyltransferase); A0A453SIB4 (Lipase) -> Mixed, incl. Lecithin:cholesterol/phospholipid:diacylglycerol acyltransferase, and Glycosyl transferase 4-like
A0A452XN83 (Uncharacterized protein); A0A452XXG9 (Uncharacterized protein); A0A452Y6J8 (O-acyltransferase); A0A452YZA1 (Diacylglycerol kinase); A0A453BRL2 (Uncharacterized protein); A0A453DNV1 (Uncharacterized protein); A0A453DW38 (Uncharacterized protein); A0A453FKF1 (PNPLA domain-containing protein); A0A453FVW6 (Hydrolase_4 domain-containing protein); A0A453HHX7 (TCP domain-containing protein); A0A453HKB9 (Uncharacterized protein); A0A453IFP7 (Uncharacterized protein); A0A453ISK4 (Uncharacterized protein); A0A453KG45 (Lipase); A0A453KTB8 (Uncharacterized protein); A0A453M7N5 (PNPLA domain-containing protein); A0A453NU73 (Uncharacterized protein); A0A453PE33 (Uncharacterized protein); A0A453PUB0 (Diacylglycerol kinase); A0A453QDX6 (Uncharacterized protein); A0A453RFR1 (Uncharacterized protein); A0A453RMG1 (Lipase); A0A453SCZ1 (Uncharacterized protein); A0A453SD18 (O-acyltransferase); A0A453SIB4 (Lipase) -> Mixed, incl. Glycerol metabolic process, and Glycosyl transferase 4-like
A0A452XXG9 (Uncharacterized protein); A0A452Y6J8 (O-acyltransferase); A0A452YZA1 (Diacylglycerol kinase); A0A453BRL2 (Uncharacterized protein); A0A453DNV1 (Uncharacterized protein); A0A453DW38 (Uncharacterized protein); A0A453HKB9 (Uncharacterized protein); A0A453IFP7 (Uncharacterized protein); A0A453KTB8 (Uncharacterized protein); A0A453PE33 (Uncharacterized protein); A0A453PUB0 (Diacylglycerol kinase); A0A453QDX6 (Uncharacterized protein); A0A453RFR1 (Uncharacterized protein); A0A453SCZ1 (Uncharacterized protein); A0A453SD18 (O-acyltransferase) -> Glycosyl transferase 4-like, and Glycerol metabolic process
A0A452XXG9 (Uncharacterized protein); A0A452Y6J8 (O-acyltransferase); A0A453BRL2 (Uncharacterized protein); A0A453DW38 (Uncharacterized protein); A0A453HKB9 (Uncharacterized protein); A0A453IFP7 (Uncharacterized protein); A0A453KTB8 (Uncharacterized protein); A0A453QDX6 (Uncharacterized protein); A0A453RFR1 (Uncharacterized protein); A0A453SD18 (O-acyltransferase) -> Mixed, incl. Glycosyl transferase 4-like, and Diacylglycerol O-acyltransferase 1
